Protoheme biosynthesis in Vibrio inusitatus NBRC 102082

Class: Porphyrin-containing compound metabolism. Proteins placed by automatic annotation (unreviewed entries).

Sub-pathway: protoheme from protoporphyrin-IX
Step 1 of 1: protoporphyrin ferrochelatase (EC 4.98.1.1); coproporphyrin ferrochelatase (EC 4.99.1.9). Genes: hemH (VIN01S_02550, A0A4Y3HRA3)
  heme b + 2 H(+) = protoporphyrin IX + Fe(2+) [RHEA:22584]
  Fe-coproporphyrin III + 2 H(+) = coproporphyrin III + Fe(2+) [RHEA:49572]

Not placed at a step:
Other members. Genes: VIN01S_20080 (A0A4Y3HY66)
